# Lipid metabolism > fatty acid biosynthesis > acetyl-CoA carboxylation > polymeric acetyl-CoA carboxylase complex > BC-BCCP-BADC subcomplex > biotin carboxylase subunit (BC)

Organism: Ananas comosus
Source: MapMan bin assignment (PLAZA 5.0)

Genes assigned to this bin (1):
- LOC109706767 (biotin carboxylase 2, chloroplastic)

Identifier: 5.1.3.2.3.1
Parent bin: Lipid metabolism > fatty acid biosynthesis > acetyl-CoA carboxylation > polymeric acetyl-CoA carboxylase complex > BC-BCCP-BADC subcomplex
